Folate metabolism in Bacillus amyloliquefaciens subsp amyloliquefaciens DC 12
Subsystem of AGORA2 Bacillus amyloliquefaciens subsp amyloliquefaciens DC 12, a genome-scale metabolic model of Bacillus amyloliquefaciens subsp amyloliquefaciens DC 12, version 2.01. It holds 25 reactions and 20 genes.

- chorismate + L-glutamine => 4-amino-4-deoxychorismate + L-glutamate in the cytosol. 4-amino-4-deoxychorismate synthase (EC 2.6.1.85), encoded by g.207940.CDS.4010 or g.207940.CDS.4010 or g.207940.CDS.4175. MetaNetX MNXR30623.
- 4-amino-4-deoxychorismate => 4-Aminobenzoate + H+ + Pyruvate in the cytosol. 4-aminobenzoate synthase (EC 4.1.3.38), encoded by g.207940.CDS.4099. MetaNetX MNXR467.
- 2-Amino-4-hydroxy-6-hydroxymethyl-7,8-dihydropteridine + 4-Aminobenzoate => Dihydropteroate + H2O in the cytosol. dihydropteroate synthase (EC 2.5.1.15), encoded by g.207940.CDS.3985. MetaNetX MNXR1587.
- ATP + Dihydropteroate + L-glutamate => ADP + 7,8-Dihydrofolate + H+ + phosphate in the cytosol. dihydrofolate synthase (EC 6.3.2.12), encoded by g.207940.CDS.2367 and g.207940.CDS.2367. MetaNetX MNXR32670.
- 7,8-Dihydrofolate + NADP+ <=> Folate + NADPH in the cytosol. dihydrofolate reductase (EC 1.5.1.3), encoded by g.207940.CDS.1012 or g.207940.CDS.3625. MetaNetX MNXR2269.
- 7,8-Dihydrofolate + H+ + NADPH <=> NADP+ + 5,6,7,8-Tetrahydrofolate in the cytosol. Dihydrofolate Reductase (EC 1.5.1.3), encoded by g.207940.CDS.3625 or g.207940.CDS.1012. Rhea 15012; KEGG R00939; MetaNetX MNXR97401.
- ATP + L-glutamate + 5,6,7,8-Tetrahydrofolate => ADP + H+ + phosphate + Tetrahydrofolyl-[Glu](2) in the cytosol. TetrahydrofolateL-glutamate gamma-ligase (ADP-forming) (EC 6.3.2.17), encoded by g.207940.CDS.2367 and g.207940.CDS.2367. MetaNetX MNXR82872.
- ATP + Formate + 5,6,7,8-Tetrahydrofolate => 10-Formyltetrahydrofolate + ADP + phosphate in the cytosol. Formate-Tetrahydrofolate Ligase (EC 6.3.2.17), encoded by g.207940.CDS.2415. MetaNetX MNXR2319.
- 10-Formyltetrahydrofolate + ATP + 4 L-glutamate => 10-formyltetrahydrofolate-[Glu](5) + ADP + 3 H2O + H+ + phosphate in the cytosol. Folylpolyglutamate Synthetase (10Fthf) (EC 6.3.2.17), encoded by g.207940.CDS.2367 and g.207940.CDS.2367. MetaNetX MNXR81305.
- 10-Formyltetrahydrofolate + H2O => Formate + H+ + 5,6,7,8-Tetrahydrofolate in the cytosol. formyltetrahydrofolate deformylase (EC 3.5.1.10), encoded by g.207940.CDS.18. MetaNetX MNXR2317.
- 5-Formiminotetrahydrofolate + L-glutamate <=> N-Formimidoyl-L-glutamate + H+ + 5,6,7,8-Tetrahydrofolate in the cytosol. Glutamate formiminotransferase (EC 2.1.2.5) @ Glutamate formyltransferase, encoded by g.207940.CDS.593. MetaNetX MNXR32839.
- Glycine + NAD+ + 5,6,7,8-Tetrahydrofolate => CO2 + 5,10-Methylenetetrahydrofolate + NADH + Ammonium in the cytosol. Glycine Cleavage System (EC 2.1.2.10), encoded by g.207940.CDS.3918. MetaNetX MNXR83036.
- 5-Methyltetrahydrofolate + NADP+ <=> 2 H+ + 5,10-Methylenetetrahydrofolate + NADPH in the cytosol. methylenetetrahydrofolate reductase NADPH2 (EC 1.5.1.20), encoded by g.207940.CDS.916. MetaNetX MNXR3645.
- 5,10-Methylenetetrahydrofolate + NADP+ <=> 5,10-Methenyltetrahydrofolate + NADPH in the cytosol. Methylenetetrahydrofolate Dehydrogenase (NADP) (EC 1.5.1.5), encoded by g.207940.CDS.1546 and g.207940.CDS.1546. Rhea 22815; KEGG R01220; MetaNetX MNXR101749.
- 5-formyltetrahydrofolate(2-) + H+ <=> H2O + 5,10-Methenyltetrahydrofolate in the cytosol. aminomethyltransferase, encoded by g.207940.CDS.3918. MetaNetX MNXR2272.
- H2O + 5,10-Methenyltetrahydrofolate <=> 10-Formyltetrahydrofolate + H+ in the cytosol. Methenyltetrahydrofolate Cyclohydrolase (EC 3.5.4.9), encoded by g.207940.CDS.2415 or (g.207940.CDS.1546 and g.207940.CDS.1546). Rhea 23703; KEGG R01655; MetaNetX MNXR101748.
- 2-Amino-4-hydroxy-6-hydroxymethyl-7,8-dihydropteridine diphosphate + 4-Aminobenzoate => Dihydropteroate + Diphosphate in the cytosol. dihydropteroate synthase (EC 2.5.1.15), encoded by g.207940.CDS.3985. MetaNetX MNXR69004.
- 7,8-dihydroneopterin 3-triphosphate(4-) + 3 H2O => Dihydroneopterin + 2 H+ + 3 phosphate in the cytosol. alkaline phosphatase (Dihydroneopterin) (EC 3.1.3.1), encoded by g.207940.CDS.616. MetaNetX MNXR603.
- Dihydroneopterin => 2-Amino-4-hydroxy-6-hydroxymethyl-7,8-dihydropteridine + glycolaldehyde in the cytosol. dihydroneopterin aldolase (EC 4.1.2.25), encoded by g.207940.CDS.4118. MetaNetX MNXR1567.
- 2-Amino-4-hydroxy-6-hydroxymethyl-7,8-dihydropteridine + ATP => 2-Amino-4-hydroxy-6-hydroxymethyl-7,8-dihydropteridine diphosphate + AMP + H+ in the cytosol. 2-amino-4-hydroxy-6-hydroxymethyldihydropteridine diphosphokinase (EC 2.7.6.3), encoded by g.207940.CDS.4054. MetaNetX MNXR55638.
- 5-formyltetrahydrofolate(2-) + ATP => ADP + 5,10-Methenyltetrahydrofolate + phosphate in the cytosol. 5-Formethyltetrahydrofolate Cyclo-Ligase (EC 6.3.3.2), encoded by g.207940.CDS.1688. Rhea 10491; KEGG R02301; MetaNetX MNXR99668.
- GTP + H2O => Formamidopyrimidine nucleoside triphosphate in the cytosol. GTP 7, 8-8, 9-Dihydrolase (EC 3.5.4.16), encoded by g.207940.CDS.1163 or (g.207940.CDS.300 or g.207940.CDS.3494). MetaNetX MNXR2834.
- Formamidopyrimidine nucleoside triphosphate + H2O => 2,5-Diaminopyrimidine nucleoside triphosphate + Formate + H+ in the cytosol. Formamidopyrimidine Nucleoside Triphosphate 7, 8-8, 9-Dihydrolase (EC 3.5.4.16), encoded by g.207940.CDS.1163 or (g.207940.CDS.300 or g.207940.CDS.3494). MetaNetX MNXR85297.
- 2,5-Diaminopyrimidine nucleoside triphosphate => 2,5-Diamino-6-(5-triphosphoryl-3,4-trihydroxy-2-oxopentyl)- amino-4-oxopyrimidine in the cytosol. GTP 7, 8-8, 9-Dihydrolase (EC 3.5.4.16), encoded by g.207940.CDS.1163 or (g.207940.CDS.300 or g.207940.CDS.3494). MetaNetX MNXR74388.
- 7,8-dihydroneopterin 3-triphosphate(4-) + H2O => 2,5-Diamino-6-(5-triphosphoryl-3,4-trihydroxy-2-oxopentyl)- amino-4-oxopyrimidine in the cytosol. 2-Amino-4-Hydroxy-6- (Erythro-1, 2, 3-Trihydroxypropyl) Dihydropteridine Triphosphate 7, 8-8, 9-Dihydrolase (EC 3.5.4.16), encoded by g.207940.CDS.1163 or (g.207940.CDS.3494 or g.207940.CDS.300). MetaNetX MNXR74304.

Genes: g.207940.CDS.4099, g.207940.CDS.4010, g.207940.CDS.4175, g.207940.CDS.616, g.207940.CDS.1012, g.207940.CDS.3625, g.207940.CDS.2367, g.207940.CDS.4118, g.207940.CDS.3985, g.207940.CDS.3918, g.207940.CDS.1688, g.207940.CDS.18, g.207940.CDS.2415, g.207940.CDS.593, g.207940.CDS.4054, g.207940.CDS.916, g.207940.CDS.1546, g.207940.CDS.1163, g.207940.CDS.300, g.207940.CDS.3494